Organism: Dioscorea dumetorum
Source: MapMan bin assignment (PLAZA 5.0)

Genes assigned to this bin (2):
- DDU441G0049
- DDU739G0429

MapMan bin: Secondary metabolism > terpenoids > carotenoid biosynthesis > carotenes > zeta-carotene isomerase (Z-ISO)
Identifier: 9.1.6.1.3
Parent bin: Secondary metabolism > terpenoids > carotenoid biosynthesis > carotenes
